Organism: Xylanimonas allomyrinae. Proteins placed by automatic annotation (unreviewed entries).

Sub-pathway: menaquinol from 1,4-dihydroxy-2-naphthoate
Step 1 of 2: 1,4-dihydroxy-2-naphthoate polyprenyltransferase (EC 2.5.1.74). Genes: menA (ET495_15165, A0A4P6ER17)
  an all-trans-polyprenyl diphosphate + 1,4-dihydroxy-2-naphthoate + H(+) = a 2-demethylmenaquinol + CO2 + diphosphate [RHEA:26478]
Step 2 of 2: demethylmenaquinone methyltransferase (EC 2.1.1.163). Genes: menG (ET495_15275, A0A4P6ER34)
  a 2-demethylmenaquinol + S-adenosyl-L-methionine = a menaquinol + S-adenosyl-L-homocysteine + H(+) [RHEA:42640]

Not placed at a step:
Member: o-succinylbenzoate synthase (EC 4.2.1.113). Genes: menC (ET495_15215, A0A4P6ENP3)
  (1R,6R)-6-hydroxy-2-succinyl-cyclohexa-2,4-diene-1-carboxylate = 2-succinylbenzoate + H2O [RHEA:10196]
Member: 2-succinyl-5-enolpyruvyl-6-hydroxy-3-cyclohexene-1-carboxylic-acid synthase (EC 2.2.1.9). Genes: menD (ET495_15220, A0A4P6ER25)
  isochorismate + 2-oxoglutarate + H(+) = 5-enolpyruvoyl-6-hydroxy-2-succinyl-cyclohex-3-ene-1-carboxylate + CO2 [RHEA:25593]
Member: 1,4-dihydroxy-2-naphthoyl-CoA synthase (EC 4.1.3.36). Genes: menB (ET495_15210, A0A4V0YEI5)
  2-succinylbenzoyl-CoA + H(+) = 1,4-dihydroxy-2-naphthoyl-CoA + H2O [RHEA:26562]

Pathway: menaquinone biosynthesis (quinol/quinone metabolism) in Xylanimonas allomyrinae.
